Organism: Oidiodendron maius Zn. Proteins placed by automatic annotation (unreviewed entries).

Sub-pathway: phosphatidylethanolamine from CDP-diacylglycerol
Step 1 of 2: CDP-diacylglycerol--serine O-phosphatidyltransferase (EC 2.7.8.8). Genes: OIDMADRAFT_145102 (A0A0C3DG58)
  a CDP-1,2-diacyl-sn-glycerol + L-serine = a 1,2-diacyl-sn-glycero-3-phospho-L-serine + CMP + H(+) [RHEA:16913]
Step 2 of 2: phosphatidylserine decarboxylase (EC 4.1.1.65). Genes: PSD2 (OIDMADRAFT_113969, A0A0C3HRV6), PSD1 (OIDMADRAFT_38510, A0A0C3HT48)
  a 1,2-diacyl-sn-glycero-3-phospho-L-serine + H(+) = a 1,2-diacyl-sn-glycero-3-phosphoethanolamine + CO2 [RHEA:20828]

Not placed at a step:
Other members. Genes: OIDMADRAFT_193501 (A0A0C3H6B1), OIDMADRAFT_113383 (A0A0C3HU65)

Pathway: phosphatidylethanolamine biosynthesis (phospholipid metabolism) in Oidiodendron maius Zn.
